Lactose degradation in Carnobacterium viridans

Class: Carbohydrate metabolism. Proteins placed by automatic annotation (unreviewed entries).

Sub-pathway: D-galactose 6-phosphate and beta-D-glucose from lactose 6-phosphate
Step 1 of 1: 6-phospho-beta-galactosidase (EC 3.2.1.85). Genes: lacG (SAMN04487752_0154, A0A1H0XI93)
  a 6-phospho-beta-D-galactoside + H2O = D-galactose 6-phosphate + an alcohol [RHEA:24568]
